One subsystem of AGORA2 Acetivibrio cellulolyticus CD2, a genome-scale metabolic model of Acetivibrio cellulolyticus CD2, version 2.01: 12 reactions and 9 genes.

reaction | equation | compartment | EC | gene rule | PMID
aconitase (half-reaction A, Citrate hydro-lyase) | Citrate ⇌ cis-Aconitate + H2O | cytosol | 4.2.1.3 | unknown gene and ACECE_RS0220215 | -
aconitase (half-reaction B, Isocitrate hydro-lyase) | cis-Aconitate + H2O ⇌ Isocitrate | cytosol | 4.2.1.3 | ACECE_RS0220215 and unknown gene | -
isocitrate dehydrogenase NAD | Isocitrate + NAD+ ⇌ 2-Oxoglutarate + CO2 + NADH | cytosol | 1.1.1.41 | - | -
isocitrate dehydrogenase (NADP) | Isocitrate + NADP+ ⇌ 2-Oxoglutarate + CO2 + NADPH | cytosol | 1.1.1.42 | - | -
2-oxoglutarate synthase (rev) | CO2 + Reduced ferredoxin + Succinyl-CoA ⇌ 2-Oxoglutarate + CoA + Oxidized ferredoxin + H+ | cytosol | 1.2.7.3 | ACECE_RS0225305 or ACECE_RS0225315 or ACECE_RS0225310 or ACECE_RS0225300 | -
Oxaloacetate synthase, reversible | Citrate + CoA + H+ ⇌ Acetyl-CoA + H2O + Oxaloacetate | cytosol | 2.3.3.1, 2.3.3.3, 4.1.3.7 | ACECE_RS0220210 | -
fumarate reductase | Fumarate + Menaquinol 8 → Menaquinone 8 + Succinate | cytosol | 1.3.99.1 | unknown gene and ACECE_RS0203690 and unknown genes | -
succinate dehydrogenase | FAD + Succinate ⇌ FADH2 + Fumarate | cytosol | 1.3.5.2 | ACECE_RS0203690 | -
fumarate reductase | 2-Demethylmenaquinol 8 + Fumarate → 2-Demethylmenaquinone 8 + Succinate | cytosol | 1.3.99.1 | unknown gene and ACECE_RS0203690 and unknown genes | -
succinate dehydrogenase (irreversible) | Ubiquinone-8 + Succinate → Fumarate + Ubiquinol-8 | cytosol | 1.3.5.2 | ACECE_RS0203690 and unknown genes | -
fumarate reductase | Fumarate + Ubiquinol-8 → Ubiquinone-8 + Succinate | cytosol | 1.3.99.1 | - | -
Fumarase | Fumarate + H2O ⇌ L-malate | cytosol | 4.2.1.2 | ACECE_RS0211900 or ACECE_RS0211895 | -

Genes: ACECE_RS0220215, ACECE_RS0203690, ACECE_RS0211900, ACECE_RS0211895, ACECE_RS0220210, ACECE_RS0225305, ACECE_RS0225315, ACECE_RS0225310, ACECE_RS0225300

Subsystem: Citric acid cycle